MapMan bin: Photosynthesis > photophosphorylation > chlororespiration > NADH dehydrogenase-like (NDH) complex > membrane subcomplex M > component NdhD
Species: Lotus japonicus
Database: MapMan bin assignment (MapMan store resource 543)
Identifier: 1.1.8.1.1.4
Parent bin: Photosynthesis > photophosphorylation > chlororespiration > NADH dehydrogenase-like (NDH) complex > membrane subcomplex M

Genes assigned to this bin (1):
- ndhD (NADH dehydrogenase subunit 4)
